EMBL GEMs Plautia stali symbiont: Oxidative Phosphorylation
Organism: Plautia stali symbiont
22 reactions and 28 genes.
The model file names no subsystems; reactions are grouped by the subsystem or pathway that their identifiers have in BiGG, VMH, KEGG or MetaCyc, so a group may be only a fragment of its pathway.

reaction | equation | compartment | EC | gene rule | PMID
ATP synthase (four protons for one ATP) (periplasm) | ADP [cytosol] + Phosphate [cytosol] + 4 H+ [periplasm] -> ATP [cytosol] + 3 H+ [cytosol] + H2O [cytosol] | several | 3.6.3.14 | WP_003849523.1 and WP_010616478.1 and WP_010616479.1 and WP_010616480.1 and WP_010616481.1 and WP_010618850.1 and WP_021313757.1 and WP_022548402.1 | -
Cytochrome oxidase bd (ubiquinol-8: 2 protons) (periplasm) | 2 H+ [cytosol] + 0.5 O2 [cytosol] + Ubiquinol-8 [cytosol] -> H2O [cytosol] + Ubiquinone-8 [cytosol] + 2 H+ [periplasm] | several | - | WP_010616445.1 and WP_010616446.1 | -
Cytochrome oxidase bo3 (ubiquinol-8: 2.5 protons) | 2.5 H+ [cytosol] + 0.5 O2 [cytosol] + Ubiquinol-8 [cytosol] -> H2O [cytosol] + Ubiquinone-8 [cytosol] + 2.5 H+ [extracellular space] | several | - | WP_010616830.1 and WP_010616831.1 and WP_010616832.1 and WP_022549333.1 | -
Cytochrome oxidase bo3 (ubiquinol-8: 4 protons) (periplasm) | 4 H+ [cytosol] + 0.5 O2 [cytosol] + Ubiquinol-8 [cytosol] -> H2O [cytosol] + Ubiquinone-8 [cytosol] + 4 H+ [periplasm] | several | - | WP_010616830.1 and WP_010616831.1 and WP_010616832.1 and WP_022549333.1 | -
Glycerol-3-phosphate dehydrogenase (ubiquinone-8) | Glycerol 3-phosphate + Ubiquinone-8 -> Dihydroxyacetone phosphate + Ubiquinol-8 | cytosol | - | WP_010617413.1 | -
Glucose dehydrogenase (ubiquinone-8 as acceptor) (periplasm) | Ubiquinone-8 [cytosol] + D-Glucose [periplasm] + H2O [periplasm] -> Ubiquinol-8 [cytosol] + D-Gluconate [periplasm] + H+ [periplasm] | several | - | WP_010615621.1 | -
D-lactate dehydrogenase | D-Lactate + Ubiquinone-8 -> Pyruvate + Ubiquinol-8 | cytosol | - | WP_010616052.1 | -
NADH dehydrogenase (ubiquinone-8 ) | H+ + NADH + Ubiquinone-8 -> NAD+ + Ubiquinol-8 | cytosol | - | WP_010617234.1 | -
NADPH Quinone Reductase (Ubiquinone-8) | H+ + NADPH + Ubiquinone-8 -> NADP+ + Ubiquinol-8 | cytosol | - | WP_010618479.1 | -
NAD transhydrogenase | NAD+ + NADPH -> NADH + NADP+ | cytosol | 1.6.1.3 | WP_010618441.1 and WP_010618442.1 | -
Succinate dehyrdogenase | FADH2 + Ubiquinone-8 -> FAD + Ubiquinol-8 | cytosol | - | WP_010615988.1 and WP_010615989.1 and WP_010615990.1 and WP_010615991.1 | -
Succinate dehydrogenase (irreversible) | Ubiquinone-8 + Succinate -> Fumarate + Ubiquinol-8 | cytosol | - | WP_010615988.1 and WP_010615989.1 and WP_010615990.1 and WP_010615991.1 | -
NAD(P) transhydrogenase | NADH [cytosol] + NADP+ [cytosol] + 2 H+ [extracellular space] -> 2 H+ [cytosol] + NAD+ [cytosol] + NADPH [cytosol] | several | 1.6.1.1 | WP_010618441.1 and WP_010618442.1 | -
NAD(P) transhydrogenase (periplasm) | NADH [cytosol] + NADP+ [cytosol] + 2 H+ [periplasm] -> 2 H+ [cytosol] + NAD+ [cytosol] + NADPH [cytosol] | several | 1.6.1.1 | WP_010618441.1 and WP_010618442.1 | -
Thioredoxin reductase (NADPH) | H+ + NADPH + Oxidized thioredoxin -> NADP+ + Reduced thioredoxin | cytosol | 1.8.1.9 | WP_010618288.1 or (WP_010617929.1 and WP_010618288.1) | -
Dimethyl sulfoxide reductase (Menaquinol 8) (periplasm) | Menaquinol 8 [cytosol] + Dimethyl sulfoxide [periplasm] -> Menaquinone 8 [cytosol] + Dimethyl sulfide [periplasm] + H2O [periplasm] | several | - | - | -
NADH dehydrogenase (menaquinone-8 & 0 protons) | H+ + Menaquinone 8 + NADH -> Menaquinol 8 + NAD+ | cytosol | - | WP_010616549.1 or WP_010617234.1 | -
Trimethylamine N-oxide reductase (menaquinol 8) (periplasm) | Menaquinol 8 [cytosol] + H+ [periplasm] + Trimethylamine N-oxide [periplasm] -> Menaquinone 8 [cytosol] + H2O [periplasm] + Trimethylamine [periplasm] | several | - | - | -
NADPH Quinone Reductase (Menaquinone-8) | H+ + Menaquinone 8 + NADPH -> Menaquinol 8 + NADP+ | cytosol | - | WP_010616549.1 or WP_010618479.1 | -
NADH dehydrogenase (demethylmenaquinone-8 & 0 protons) | 2-Demethylmenaquinone 8 + H+ + NADH -> 2-Demethylmenaquinol 8 + NAD+ | cytosol | - | WP_010617234.1 | -
Tetrathionate Dehydrogenase Demethylmenaquinol 8 periplasm | 2-Demethylmenaquinol 8 [cytosol] + Tetrathionate [periplasm] -> 2-Demethylmenaquinone 8 [cytosol] + 2 H+ [periplasm] + 2 Thiosulfate [periplasm] | several | - | - | -
NADPH Quinone Reductase (2-Demethylmenaquinone-8) | 2-Demethylmenaquinone 8 + H+ + NADPH -> 2-Demethylmenaquinol 8 + NADP+ | cytosol | - | WP_010618479.1 | -

Genes: WP_003849523.1, WP_010616478.1, WP_010616479.1, WP_010616480.1, WP_010616481.1, WP_010618850.1, WP_021313757.1, WP_022548402.1, WP_010616445.1, WP_010616446.1, WP_010616830.1, WP_010616831.1, WP_010616832.1, WP_022549333.1, WP_010617413.1, WP_010615621.1, WP_010616052.1, WP_010616549.1, WP_010617234.1, WP_010618479.1, WP_010618441.1, WP_010618442.1, WP_010615988.1, WP_010615989.1, WP_010615990.1, WP_010615991.1, WP_010618288.1, WP_010617929.1